DNA damage response > nonhomologous end-joining (NHEJ) repair > LIG4-XRCC4 ligase complex > DNA ligase component LIG4
Spirodela polyrhiza, MapMan bin assignment (MapMan store resource 545)

Identifier: 14.4.3.1
Parent bin: DNA damage response > nonhomologous end-joining (NHEJ) repair > LIG4-XRCC4 ligase complex

Genes assigned to this bin (1):
- spipo28g0023000
